NAD(+) biosynthesis in Tychaedon coryphoeus

Class: Cofactor biosynthesis. Proteins placed by automatic annotation (unreviewed entries).

Sub-pathway: nicotinamide D-ribonucleotide from 5-phospho-alpha-D-ribose 1-diphosphate and nicotinamide
Step 1 of 1: nicotinamide phosphoribosyltransferase (EC 2.4.2.12). Genes: Nampt (CERCOR_R00278, A0A851QK35)
  beta-nicotinamide D-ribonucleotide + diphosphate = 5-phospho-alpha-D-ribose 1-diphosphate + nicotinamide + H(+) [RHEA:16149]

Sub-pathway: nicotinate D-ribonucleotide from nicotinate
Step 1 of 1: nicotinate phosphoribosyltransferase (EC 6.3.4.21). Genes: Naprt (CERCOR_R12939, A0A851R4E4)
  5-phospho-alpha-D-ribose 1-diphosphate + nicotinate + ATP + H2O = nicotinate beta-D-ribonucleotide + ADP + phosphate + diphosphate [RHEA:36163]

Sub-pathway: deamido-NAD(+) from nicotinate D-ribonucleotide
Step 1 of 1: nicotinate-nucleotide adenylyltransferase (EC 2.7.7.18); nicotinamide-nucleotide adenylyltransferase (EC 2.7.7.1). Genes: Nmnat2 (CERCOR_R10425, A0A851QNV9), Nmnat3 (CERCOR_R01906, A0A851QTK7), Nmnat1 (CERCOR_R07655, A0A851QWU0)
  nicotinate beta-D-ribonucleotide + ATP + H(+) = deamido-NAD(+) + diphosphate [RHEA:22860]
  beta-nicotinamide D-ribonucleotide + ATP + H(+) = diphosphate + NAD(+) [RHEA:21360]

Not placed at a step:
Other members. Genes: Nadsyn1 (CERCOR_R03924, A0A851QXR1)
